Organism: Paraburkholderia sediminicola. Proteins placed by automatic annotation (unreviewed entries).

Sub-pathway: acetyl-CoA from acetate
Step 1 of 2: acetate kinase (EC 2.7.2.1). Genes: ackA (LMG24238_03351, A0A6J5B9I1)
  acetate + ATP = acetyl phosphate + ADP [RHEA:11352]

Pathway: acetyl-CoA biosynthesis (metabolic intermediate biosynthesis) in Paraburkholderia sediminicola.
